Menaquinone biosynthesis in Parvicella tangerina AS29M-1

Genome GCF_907165195.1 (Bacteroidota); 7 of 12 orthologous groups present.

- MenF, Isochorismate synthase (COG1169; EC 5.4.4.2): NYQ84_RS13320 (WP_258542902.1, 323 aa)
  chorismate = isochorismate
- MenD, 2-succinyl-5-enolpyruvyl-6-hydroxy-3-cyclohexene-1-carboxylate synthase (COG1165; EC 2.2.1.9): NYQ84_RS13315 (WP_258542901.1, 555 aa)
  isochorismate + 2-oxoglutarate + H(+) = 5-enolpyruvoyl-6-hydroxy-2-succinyl-cyclohex-3-ene-1-carboxylate + CO2
- MenH, 2-succinyl-6-hydroxy-2,4-cyclohexadiene-1-carboxylate synthase (COG0596; EC 4.2.99.20): NYQ84_RS03990 (WP_258541027.1, 253 aa), NYQ84_RS06780 (WP_258541566.1, 356 aa), NYQ84_RS13130 (WP_258542870.1, 297 aa), NYQ84_RS13180 (WP_258542880.1, 277 aa), NYQ84_RS16490 (WP_258543519.1, 266 aa)
  5-enolpyruvoyl-6-hydroxy-2-succinyl-cyclohex-3-ene-1-carboxylate = (1R,6R)-6-hydroxy-2-succinyl-cyclohexa-2,4-diene-1-carboxylate + pyruvate
- MenE/FadK, O-succinylbenzoic acid-CoA ligase (COG0318; EC 6.2.1.26): NYQ84_RS05205 (WP_258541262.1, 489 aa), NYQ84_RS05475 (WP_258541315.1, 415 aa), NYQ84_RS16040 (WP_258543431.1, 346 aa)
  2-succinylbenzoate + ATP + CoA = 2-succinylbenzoyl-CoA + AMP + diphosphate
- MenB, 1,4-dihydroxy-2-naphthoyl-CoA synthase (COG0447; EC 4.1.3.36): NYQ84_RS08690 (WP_258541938.1, 280 aa)
  2-succinylbenzoyl-CoA + H(+) = 1,4-dihydroxy-2-naphthoyl-CoA + H2O
- FadM, 1,4-dihydroxy-2-naphthoyl-CoA hydrolase (COG0824; EC 3.1.2.28): NYQ84_RS01940 (WP_258540630.1, 134 aa), NYQ84_RS12605 (WP_258542771.1, 140 aa), NYQ84_RS13480 (WP_258542933.1, 132 aa), NYQ84_RS16955 (WP_258543604.1, 130 aa), NYQ84_RS17280 (WP_258543668.1, 148 aa)
  1,4-dihydroxy-2-naphthoyl-CoA + H2O = 1,4-dihydroxy-2-naphthoate + CoA + H(+)
- MenA, 1,4-dihydroxy-2-naphthoate polyprenyltransferase (COG1575; EC 2.5.1.74): NYQ84_RS03355 (WP_258540904.1, 307 aa)
  an all-trans-polyprenyl diphosphate + 1,4-dihydroxy-2-naphthoate + H(+) = a 2-demethylmenaquinol + CO2 + diphosphate
Not found in this genome: MenC (COG1441), MqnA (COG1427), Add (COG1816), MtnN (COG0775), MqnD (COG2107)
